Glyoxylate and dicarboxylate metabolism in Enterocloster aldenensis
Subsystem of 358742.4 (emmamglass/ProbioticsAndWomensHealth), a genome-scale metabolic model of Enterocloster aldenensis. It holds 17 reactions and 58 genes.
The model file names no subsystems; reactions are grouped by the subsystem or pathway that their identifiers have in BiGG, VMH, KEGG or MetaCyc, so a group may be only a fragment of its pathway.
The model names genes by KEGG entries, such as blf:BLIF_1538. These are probably homologs, not this organism's own genes.

1. Phosphoglycolate Phosphatase, Glyoxysomal, EC 3.1.3.18
   2-Phosphoglycolate + H2O → Phosphate + Glycolate  (cytosol)
   Genes: blf:BLIF_1538 or sagi:MSA_8460 or cbol:CGC65_17895 or camz:CVIC12175_1195 or lwi:UE46_00685 or lacy:A4V08_01545 or sage:EN72_04265 or cbol:CGC65_10855 or cbol:CGC65_06000

2. Glycolate dehydrogenase (NAD), EC 1.1.1.26, 1.1.1.29, 1.1.99.14
   NAD + Glycolate ⇌ Glyoxalate + NADH + H+  (cytosol)
   Genes: bpro:PMF13cell1_02926 or lje:BUE77_05240 or cbol:CGC65_05350 or lacy:A4V08_06580 or lacy:A4V08_16535 or cbol:CGC65_06095

3. 2-Keto-4-Hydroxyglutaric Aldolase, EC 4.1.3.16, 4.1.3.42
   4-Hydroxy-2-oxoglutarate ⇌ Pyruvate + Glyoxalate  (cytosol)
   Genes: lacy:A4V08_04880 or anr:Ana3638_15250 or cbol:CGC65_25080

4. Glyoxylate Carboxy-Lyase (Dimerizing; Tartronate-Semialdehyde-Forming), EC 4.1.1.47
   2 Glyoxalate + H+ ⇌ Tartronate semialdehyde + CO2  (cytosol)
   Genes: egv:EGCR1_17890

5. Hydroxypyruvate Aldose-Ketose-Isomerase, EC 5.3.1.22
   Hydroxypyruvate ⇌ Tartronate semialdehyde  (cytosol)
   Genes: meku:HUW50_15890 or thf:MA03_05430 or prv:G7070_17340 or ncb:C0V82_18605 or tcb:TCARB_0210 or nso:NIASO_13050 or hxa:Halxa_0451 or dcb:C3Y92_04495 or thb:N186_05740 or pbj:VN24_21470 or sagu:CDO87_26225 or halr:EFA46_012145 or pkc:PKB_1514 or nga:Ngar_c07090

6. (R)-Glycerate:NADP+ oxidoreductase, EC 1.1.1.60
   NADP + Glycerate ⇌ NADPH + H+ + Tartronate semialdehyde  (cytosol)
   Genes: anr:Ana3638_21815 or nei:BG910_01840 or vsp:VS_1248

7. 2-Hydroxy-3-Oxopropionate Reductase, EC 1.1.1.60
   NAD + Glycerate ⇌ NADH + H+ + Tartronate semialdehyde  (cytosol)
   Genes: anr:Ana3638_21815 or nei:BG910_01840 or vsp:VS_1248

8. (S)-2-Hydroxy-Acid Oxidase, EC 1.1.3.15
   O2 + Glycolate → H2O2 + Glyoxalate  (cytosol)
   Genes: cbol:CGC65_07940

9. tartrate dehydrogenase, EC 1.1.1.93
   Tartrate + NAD ⇌ Oxaloglycolate + NADH + H+  (cytosol)
   Genes: cbol:CGC65_18375

10. meso-Tartaric acid:NAD+ oxidoreductase, EC 1.1.1.93
   meso-Tartrate + NAD ⇌ NADH + H+ + Oxaloglycolate  (cytosol)
   Genes: cbol:CGC65_18375

11. CAT, EC 1.11.1.21, 1.11.1.6
   2 H2O2 → 2 H2O + O2  (cytosol)
   Genes: rsa:RSal33209_0845

12. (3R)-3-Hydroxybutanoyl-CoA hydro-lyase, EC 4.2.1.55
   (R)-3-Hydroxybutanoyl-CoA ⇌ H2O + Crotonyl-CoA  (cytosol)
   Genes: sis:LS215_0793

13. 1,2-Ethanediol:Nad+ Oxidoreductase, EC 1.1.1.77
   1,2-Ethanediol + NAD ⇌ NADH + H+ + Glycolaldehyde  (cytosol)
   Genes: cbol:CGC65_21450

14. Formyltetrahydrofolate Hydrolase, EC 3.5.1.10
   H2O + 10-Formyltetrahydrofolate ⇌ Formate + H+ + Tetrahydrofolate  (cytosol)
   Genes: hje:HacjB3_04890

15. Nad+ Oxidoreductase, EC 1.17.1.9, 1.2.1.2
   NAD + Formate → NADH + CO2  (cytosol)
   Genes: plim:PHILAsVB114_04910 or acia:SE86_04150 or psin:CAK95_12270 or mkc:kam1_1224 or mms:mma_3654 or mff:MFFC18_30690

16. Aminomethyltransferase, EC 1.4.4.2, 1.8.1.4, 2.1.2.10
   Tetrahydrofolate + NAD + Glycine ⇌ 5-10-Methylenetetrahydrofolate + NADH + CO2 + NH3  (cytosol)
   Genes: cbt:CLH_3138 or cbol:CGC65_29380 or cbol:CGC65_29370 or cbol:CGC65_29395 or cbol:CGC65_25375 or cbv:U729_2127 or dsl:Dacsa_3563 or cbol:CGC65_29390 or cbol:CGC65_29385

17. (2S)-ethylmalonyl-CoA epimerase, EC 5.1.99.1
   Ethylmalonyl-CoA ⇌ (2R)-ethylmalonyl-CoA  (cytosol)
   Genes: cbol:CGC65_26175